Cobalamine/B12 biosynthesis in Nesterenkonia pannonica DSM 29786

Genome GCF_019575955.1 (Actinomycetota); 1 of 24 orthologous groups present.

- CysG, Uroporphyrinogen-III C-methyltransferase (COG0007; EC 2.1.1.107): K0H76_RS00290 (WP_258934020.1, 109 aa), K0H76_RS00295 (WP_258934021.1, 133 aa)
  uroporphyrinogen III + 2 S-adenosyl-L-methionine = precorrin-2 + 2 S-adenosyl-L-homocysteine + H(+)
Not found in this genome: CobF (COG2243), CobJ (COG1010), CobM (COG2875), CobK (COG2099), CobL (COG2241), CobL (COG2242), CobH (COG2082), CobB (COG1797), CobN (COG1429), CobT2 (COG4547), BtuR (COG2109), PduO (COG2096), CobQ (COG1492), CbiB (COG1270), CobY (COG2266), CobU (COG2087), CobS (COG0368), CbiK (COG4822), SirB (COG2138), CbiG (COG2073), CbiD (COG1903), CobT (COG2038), CbiZ (COG1865)
